Organism: Sequoiadendron giganteum
Source: MapMan bin assignment (PLAZA 5.0)

Genes assigned to this bin (1):
- SEGI_39786

MapMan bin: Protein biosynthesis > organelle machinery > plastidial ribosome > large ribosomal subunit proteome > component psRPL17
Identifier: 17.7.2.1.15
Parent bin: Protein biosynthesis > organelle machinery > plastidial ribosome > large ribosomal subunit proteome
